Organism: Actinidia chinensis
Source: MapMan bin assignment (PLAZA 5.0)

Genes assigned to this bin (2):
- Actinidia19460
- Actinidia39916

MapMan bin: Protein biosynthesis > translation initiation > Pre-Initiation Complex (PIC) module > eIF2 Met-tRNA binding factor activity > eIF2-GDP recycling complex (eIF2B) > component eIF2B-beta
Identifier: 17.4.1.2.3.2
Parent bin: Protein biosynthesis > translation initiation > Pre-Initiation Complex (PIC) module > eIF2 Met-tRNA binding factor activity > eIF2-GDP recycling complex (eIF2B)
